Maturity onset diabetes of the young - Artibeus jamaicensis (Jamaican fruit-eating bat)
KEGG pathway ajm04950
Organism: Artibeus jamaicensis (Jamaican fruit-eating bat) (Eukaryotes > Animals > Mammals > Chiroptera)
Genes are placed on KEGG's reference pathway by orthology. The organism may not use every step.
Class: Human Diseases > Endocrine and metabolic disease

## Interactions and regulation (reference wiring, genes placed by orthology)
HHEX acts indirectly on PDX1.
PDX1 induces expression of NR5A2.
MNX1 acts indirectly on PDX1.
ONECUT1 induces expression of PDX1.
ONECUT1 induces expression of HNF1B and NEUROG3.
NEUROG3 induces expression of NKX2-2, PAX6, PAX4 and NEUROD1.
NKX2-2 acts indirectly on NKX6-1.
HES1 inhibits NEUROG3.
FOXA2 induces expression of PDX1.
PDX1 induces expression of NKX6-1 and HNF4A.
HNF4A induces expression of PKLR and SLC2A2.
MAFA induces expression of PDX1 and INS.
PAX6 induces expression of PDX1, GCK and INS.
HNF1A induces expression of HNF4A, HNF4G and FOXA3.
NKX2-2 induces expression of INS and GCK.
NEUROD1 induces expression of INS and GCK.

## Genes
INS (119057541): insulin [K04526]
HES1 (119055258): transcription factor HES-1 [K06054]
HNF4A (119063326): hepatocyte nuclear factor 4-alpha [K07292]
SLC2A2 (119043438): solute carrier family 2, facilitated glucose transporter member 2 [K07593]
PDX1 (119064948): insulin promoter factor 1 [K07594]
MAFA (119064812): transcription factor MAFA [K07595]
HHEX (119057769): homeobox protein HEX [K08024]
MNX1 (119039285): homeobox protein HB9 [K08025]
ONECUT1 (119065529): one cut domain, family member 1 (hepatocyte nuclear factor 6) [K08026]
NR5A2 (119060680): nuclear receptor subfamily 5 group A member 2 [K08027]
NEUROG3 (119038080): neurogenin 3 [K08028]
NKX2-2 (119065234): homeobox protein Nkx-2.2 [K08029]
NKX6-1 (119057356): homeobox protein Nkx-6.1 [K08030]
PAX6 (119035342): paired box protein 6 [K08031]
PAX4 (119065621): paired box protein 4 [K08032]
NEUROD1 (119037728): neurogenic differentiation factor 1 [K08033]
HNF1B (119062654): transcription factor 2, hepatocyte nuclear factor 1-beta [K08034]
FOXA2 (119062876): forkhead box protein A2, hepatocyte nuclear factor 3-beta [K08035]
HNF1A (119057374): transcription factor 1, hepatocyte nuclear factor 1-alpha [K08036]
HNF4G (119046200): hepatocyte nuclear factor 4-gamma [K08037]
FOXA3 (119051082): forkhead box protein A3, hepatocyte nuclear factor 3-gamma [K08038]
BHLHA15 (119041505): class A basic helix-loop-helix protein 15 [K08040]
PKLR (119039718): pyruvate kinase PKLR isoform X1 [K12406; EC 2.7.1.40]
GCK (119052877): hexokinase-4-like [K12407; EC 2.7.1.2]
RFX6 (119058719): regulatory factor X 6 [K19521]
